YL32 (AGStecher/OMM12-Resource): guanine and guanosine salvage
Organism: Enterocloster clostridioformis
18 reactions and 5 genes.

1. Adenosine:phosphate alpha-D-ribosyltransferase (rxn01138_c0), EC 2.4.2.1
   Phosphate + Adenosine ⇌ Adenine + Ribose 1-phosphate  (cytosol)
   Genes: QQR00515_1 or QQR03490_1

2. AMP:diphosphate phospho-D-ribosyltransferase (rxn00139_c0), EC 2.4.2.7
   PRPP + Adenine → PPi + H+ + AMP  (cytosol)
   Genes: QQR03571_1

3. Deoxyadenosine:orthophosphate ribosyltransferase (rxn01859_c0), EC 2.4.2.1
   Phosphate + Deoxyadenosine ⇌ Adenine + deoxyribose-1-phosphate  (cytosol)
   Genes: QQR00515_1 or QQR03490_1

4. Deoxyguanosine:orthophosphate ribosyltransferase (rxn01446_c0), EC 2.4.2.2, 2.4.2.4
   Phosphate + Deoxyguanosine ⇌ Guanine + deoxyribose-1-phosphate  (cytosol)
   Genes: QQQ99938_1 or QQR00515_1 or QQR03490_1

5. GMP:diphosphate 5-phospho-alpha-D-ribosyltransferase (rxn00915_c0), EC 2.4.2.7
   PRPP + Guanine → PPi + H+ + GMP  (cytosol)
   Genes: QQR03216_1 or QQR03571_1

6. guanosine:phosphate alpha-D-ribosyltransferase (rxn01548_c0), EC 2.4.2.1
   Phosphate + Guanosine ⇌ Ribose 1-phosphate + Guanine  (cytosol)
   Genes: QQR00515_1 or QQR03490_1

7. inosine:phosphate alpha-D-ribosyltransferase (rxn01358_c0), EC 2.4.2.1
   Phosphate + Inosine ⇌ Ribose 1-phosphate + HYXN  (cytosol)
   Genes: QQR00515_1 or QQR03490_1

8. IMP:diphosphate phospho-D-ribosyltransferase (rxn00836_c0), EC 2.4.2.8
   PRPP + HYXN → PPi + H+ + IMP  (cytosol)

9. Deoxyinosine:orthophosphate ribosyltransferase (rxn01985_c0), EC 2.4.2.2, 2.4.2.4
   Phosphate + Deoxyinosine ⇌ HYXN + deoxyribose-1-phosphate  (cytosol)
   Genes: QQQ99938_1 or QQR00515_1 or QQR03490_1

10. deoxyuridine:orthophosphate 2-deoxy-D-ribosyltransferase (rxn01799_c0), EC 2.4.2.2, 2.4.2.4
   Phosphate + Deoxyuridine ⇌ Uracil + deoxyribose-1-phosphate  (cytosol)
   Genes: QQQ99938_1 or QQR00515_1 or QQR03490_1

11. purine-nucleoside:phosphate ribosyltransferase (rxn01684_c0), EC 2.4.2.1
   Phosphate + Nebularine ⇌ Ribose 1-phosphate + Purine  (cytosol)
   Genes: QQR00515_1 or QQR03490_1

12. N-Ribosylnicotinamide:orthophosphate ribosyltransferase (rxn01646_c0), EC 2.4.2.1
   Phosphate + N-Ribosylnicotinamide → H+ + Ribose 1-phosphate + Nicotinamide  (cytosol)
   Genes: QQR00515_1 or QQR03490_1

13. Nicotinate D-ribonucleoside:orthophosphate ribosyltransferase (rxn01647_c0), EC 2.4.2.1
   Phosphate + Nicotinate D-ribonucleoside → H+ + Ribose 1-phosphate + Niacin  (cytosol)
   Genes: QQR00515_1 or QQR03490_1

14. Xanthosine:orthophosphate ribosyltransferase (rxn01649_c0), EC 2.4.2.1
   Phosphate + Xanthosine → Ribose 1-phosphate + XAN  (cytosol)
   Genes: QQR00515_1 or QQR03490_1

15. XMP:pyrophosphate phosphoribosyltransferase (rxn01544_c0), EC 2.4.2.22
   PRPP + XAN → PPi + H+ + XMP  (cytosol)
   Genes: QQR03216_1

16. 6-thioinosine 5'-monophosphate:diphosphate phospho-D-ribosyltransferase (rxn11765_c0), EC 2.4.2.8
   PRPP + Mercaptopurine ⇌ PPi + 6-Thioinosine 5'-monophosphate  (cytosol)

17. 6-methylthiopurine 5'-monophosphate ribonucleotide:diphosphate phospho-D-ribosyltransferase (rxn11766_c0), EC 2.4.2.8
   PRPP + 6-Methylmercaptopurine → PPi + 6-Methylthioinosine-5'-monophosphate  (cytosol)

18. 6-thioguanosine monophosphate:diphosphate phospho-D-ribosyltransferase (rxn11773_c0), EC 2.4.2.8
   PRPP + Thioguanine ⇌ PPi + 6-Thioguanosine monophosphate  (cytosol)

Genes: QQR03571_1, QQR03216_1, QQR00515_1, QQR03490_1, QQQ99938_1